XMP biosynthesis via salvage pathway in Thalassovita mangrovi

Class: Purine metabolism. Proteins placed by automatic annotation (unreviewed entries).

Sub-pathway: XMP from xanthine
Step 1 of 1: xanthine phosphoribosyltransferase (EC 2.4.2.22); hypoxanthine phosphoribosyltransferase (EC 2.4.2.8). Genes: gpt (GR167_01840, A0A6L8LDK8)
  XMP + diphosphate = xanthine + 5-phospho-alpha-D-ribose 1-diphosphate [RHEA:10800]
  GMP + diphosphate = guanine + 5-phospho-alpha-D-ribose 1-diphosphate [RHEA:25424]
  IMP + diphosphate = hypoxanthine + 5-phospho-alpha-D-ribose 1-diphosphate [RHEA:17973]
